Organism: Poecilia mexicana. Proteins placed by automatic annotation (unreviewed entries).

Member: aldose 1-epimerase (EC 5.1.3.3). Genes: ENSPMEG00000010815.1 (A0A3B3YIE7)
  alpha-D-glucose = beta-D-glucose [RHEA:10264]
  alpha-D-galactose = beta-D-galactose [RHEA:28675]
Member: UDP-glucose--hexose-1-phosphate uridylyltransferase (EC 2.7.7.12). Genes: ENSPMEG00000010954.1 (A0A3B3YHP4)
  alpha-D-galactose 1-phosphate + UDP-alpha-D-glucose = alpha-D-glucose 1-phosphate + UDP-alpha-D-galactose [RHEA:13989]
Member: UDP-glucose 4-epimerase (EC 5.1.3.2); UDP-N-acetylglucosamine 4-epimerase (EC 5.1.3.7). Genes: ENSPMEG00000012656.1 (A0A3B3YKK7)
  UDP-alpha-D-glucose = UDP-alpha-D-galactose [RHEA:22168]
  UDP-N-acetyl-alpha-D-glucosamine = UDP-N-acetyl-alpha-D-galactosamine [RHEA:20517]

Pathway: galactose metabolism (carbohydrate metabolism) in Poecilia mexicana.
